# Predicted complex ANKS3-ANKS6-BICC1-NEK6 and others
Organism: Homo sapiens
Complex Portal accession: CPX-11644

Components:
1. ANKS6 (Ankyrin repeat and SAM domain-containing protein 6, UniProt Q68DC2)
2. ANKS3 (Ankyrin repeat and SAM domain-containing protein 3, UniProt Q6ZW76)
3. NEK8 (Serine/threonine-protein kinase Nek8, UniProt Q86SG6)
4. NEK7 (Serine/threonine-protein kinase Nek7, UniProt Q8TDX7)
5. BICC1 (Protein bicaudal C homolog 1, UniProt Q9H694)
6. NEK6 (Serine/threonine-protein kinase Nek6, UniProt Q9HC98)

hu.MAP: huMAP3_12958.1
Evidence: machine learning method evidence used in automatic assertion (ECO:0008004)